Pathway: Viral carcinogenesis - Cervus canadensis (wapiti)
KEGG pathway ccad05203
Organism: Cervus canadensis (wapiti) (Eukaryotes > Animals > Mammals > Artiodactyla)
Projected from a reference pathway through KEGG orthologs, so not all of it need apply to this organism.
Class: Human Diseases > Cancer: overview

There is a strong association between viruses and the development of human malignancies. We now know that at least six human viruses, Epstein-Barr virus (EBV), hepatitis B virus (HBV), hepatitis C virus (HCV), human papilloma virus (HPV), human T-cell lymphotropic virus (HTLV-1) and Kaposi's associated sarcoma virus (KSHV) contribute to 10-15% of the cancers worldwide. Via expression of many potent oncoproteins, these tumor viruses promote an aberrant cell-proliferation via modulating cellular cell-signaling pathways and escape from cellular defense system such as blocking apoptosis. Human tumor virus oncoproteins can also disrupt pathways that are necessary for the maintenance of the integrity of host cellular genome. Viruses that encode such activities can contribute to initiation as well as progression of human cancers.

Interactions and regulation (reference wiring, genes placed by orthology):
  Key: -> activation, -| inhibition, => induced expression, =| repressed expression, --- binding, -+- dissociation, ..> indirect effect, -/- lost interaction, ... state change.
  122427080 [MDM2] -| TP53
  EP300/CREBBP -| TP53
  PSMC1 -| RB1

Genes:
  SRC (122448145): proto-oncogene tyrosine-protein kinase Src [K05704; EC 2.7.10.2]
  HRAS (122430591): GTPase HRas isoform X1 [K02833]
  KRAS (122423876): GTPase KRas isoform X1 [K07827]
  122446047: GTPase KRas [K07827]
  NRAS (122435924): GTPase NRas [K07828]
  122447261: mitogen-activated protein kinase 1-like [K04371; EC 2.7.11.24]
  MAPK3 (122433033): mitogen-activated protein kinase 3 [K04371; EC 2.7.11.24]
  MAPK1 (122455309): mitogen-activated protein kinase 1 [K04371; EC 2.7.11.24]
  CREB1 (122426833): cyclic AMP-responsive element-binding protein 1 isoform X1 [K05870]
  ATF2 (122453548): cyclic AMP-dependent transcription factor ATF-2 isoform X1 [K04450]
  ATF4 (122423084): cyclic AMP-dependent transcription factor ATF-4 [K04374]
  122444829: cyclic AMP-dependent transcription factor ATF-4 [K04374]
  CREB3L2 (122438693): cyclic AMP-responsive element-binding protein 3-like protein 2 [K09048]
  CREB3L3 (122440234): cyclic AMP-responsive element-binding protein 3-like protein 3 isoform X1 [K09048]
  CREB3L1 (122449620): cyclic AMP-responsive element-binding protein 3-like protein 1 [K09048]
  CREB3 (122452823): cyclic AMP-responsive element-binding protein 3 isoform X1 [K09048]
  CREB3L4 (122433265): cyclic AMP-responsive element-binding protein 3-like protein 4 isoform X1 [K09048]
  CREB5 (122438446): cyclic AMP-responsive element-binding protein 5 isoform X1 [K09047]
  ATF6B (122429308): cyclic AMP-dependent transcription factor ATF-6 beta isoform X1 [K09049]
  DDB1 (122431315): DNA damage-binding protein 1 [K10610]
  122421214: 14-3-3 protein zeta/delta-like [K16197]
  YWHAB (122447948): 14-3-3 protein beta/alpha [K16197]
  YWHAQ (122442084): 14-3-3 protein theta [K16197]
  YWHAZ (122450884): 14-3-3 protein zeta/delta [K16197]
  122435408: 14-3-3 protein theta-like [K16197]
  122435407: 14-3-3 protein theta-like [K16197]
  122453085: 14-3-3 protein beta/alpha-like [K16197]
  122453084: 14-3-3 protein zeta/delta-like [K16197]
  122453372: 14-3-3 protein zeta/delta-like [K16197]
  122453373: 14-3-3 protein beta/alpha-like [K16197]
  122453072: 14-3-3 protein zeta/delta-like [K16197]
  122453073: 14-3-3 protein beta/alpha-like [K16197]
  122445227: 14-3-3 protein theta-like [K16197]
  YWHAE (122447849): 14-3-3 protein epsilon isoform X1 [K06630]
  YWHAG (122433054): 14-3-3 protein gamma [K16198]
  YWHAH (122420551): 14-3-3 protein eta [K16198]
  JAK1 (122436869): tyrosine-protein kinase JAK1 [K11217; EC 2.7.10.2]
  STAT3 (122441604): signal transducer and activator of transcription 3 isoform X1 [K04692]
  122441616: signal transducer and activator of transcription 5A [K11223]
  122441627: signal transducer and activator of transcription 5B isoform X1 [K11224]
  CASP3 (122432443): caspase-3 isoform X1 [K02187; EC 3.4.22.56]
  HPN (122421422): serine protease hepsin [K08665; EC 3.4.21.106]
  PIK3CD (122451688): phosphatidylinositol 4,5-bisphosphate 3-kinase catalytic subunit delta isoform isoform X1 [K00922; EC 2.7.1.153]
  122445271: phosphatidylinositol 4 [K00922; EC 2.7.1.153]
  PIK3CA (122444906): phosphatidylinositol 4,5-bisphosphate 3-kinase catalytic subunit alpha isoform [K00922; EC 2.7.1.153]
  PIK3R2 (122440740): LOW QUALITY PROTEIN: phosphatidylinositol 3-kinase regulatory subunit beta [K02649]
  PIK3R1 (122454626): phosphatidylinositol 3-kinase regulatory subunit alpha isoform X1 [K02649]
  PIK3R3 (122437038): phosphatidylinositol 3-kinase regulatory subunit gamma isoform X1 [K02649]
  RELA (122430633): transcription factor p65 isoform X1 [K04735]
  REL (122441702): proto-oncogene C-Rel [K09254]
  NFKB2 (122445978): nuclear factor NF-kappa-B p100 subunit isoform X1 [K04469]
  NFKB1 (122422050): nuclear factor NF-kappa-B p105 subunit isoform X1 [K02580]
  TP53 (122445826): cellular tumor antigen P53 [K04451]
  CCNE1 (122421575): G1/S-specific cyclin-E1 isoform X1 [K06626]
  CCNE2 (122450896): G1/S-specific cyclin-E2 isoform X1 [K06626]
  CDK2 (122427513): cyclin-dependent kinase 2 isoform X1 [K02206; EC 2.7.11.22]
  EGR2 (122446521): E3 SUMO-protein ligase EGR2 isoform X1 [K12496]
  EGR3 (122431981): early growth response protein 3 isoform X1 [K12497]
  VDAC3 (122432435): voltage-dependent anion-selective channel protein 3 isoform X1 [K15041]
  LTBR (122423231): tumor necrosis factor receptor superfamily member 3 [K03159]
  122426418: nuclear body protein SP140-like protein isoform X1 [K15413]
  122426419: nuclear autoantigen Sp-100-like isoform X1 [K15413]
  HNRNPK (122431723): heterogeneous nuclear ribonucleoprotein K isoform X1 [K12886]
  122436634: heterogeneous nuclear ribonucleoprotein K-like [K12886]
  CDKN1A (122429747): cyclin-dependent kinase inhibitor 1 [K06625]
  122435072: ATP-dependent RNA helicase DDX3X-like isoform X1 [K11594; EC 5.6.2.7]
  DDX3X (122434603): ATP-dependent RNA helicase DDX3X isoform X1 [K11594; EC 5.6.2.7]
  EIF2AK2 (122441567): interferon-induced, double-stranded RNA-activated protein kinase isoform X1 [K16195; EC 2.7.11.1]
  PRKACA (122440547): cAMP-dependent protein kinase catalytic subunit alpha [K04345; EC 2.7.11.11]
  PRKACB (122436774): cAMP-dependent protein kinase catalytic subunit beta isoform X1 [K04345; EC 2.7.11.11]
  122430040: histone H2B type 1-C/E/F/G/I [K11252]
  122429331: histone H2B type 1-C/E/F/G/I [K11252]
  122429330: histone H2B type 1-N [K11252]
  122430015: histone H2B type 1-C/E/F/G/I [K11252]
  122430013: histone H2B type 1-C/E/F/G/I [K11252]
  122430012: histone H2B type 1-K [K11252]
  122430016: histone H2B type 1-J [K11252]
  122430014: histone H2B type 1-C/E/F/G/I [K11252]
  122430011: histone H2B type 1-C/E/F/G/I [K11252]
  122429189: histone H2B type 1-C/E/F/G/I [K11252]
  122429187: histone H2B type 1-C/E/F/G/I [K11252]
  122429177: histone H2B type 1-C/E/F/G/I [K11252]
  122429186: histone H2B type 1-M [K11252]
  122429188: histone H2B type 1-C/E/F/G/I [K11252]
  122429191: histone H2B type 1-B [K11252]
  122429845: histone H2B type 1-A [K11252]
  122429809: histone H2B type 1-A [K11252]
  122438884: histone H2B type 2-E1 [K11252]
  122440602: histone H2B type 3-B [K11252]
  122434686: histone H2B-like [K11252]
  122436000: histone H2B type 1-A-like [K11252]
  122434696: histone H2B-like [K11252]
  122435783: late histone H2B.L4-like [K11252]
  122434315: late histone H2B.L4-like [K11252]
  122427231: histone H2B type 2-F [K11252]
  122433957: histone H2B type 2-E-like [K11252]
  122433974: histone H2B type 2-E-like [K11252]
  122434005: histone H2B type 2-E [K11252]
  122454402: histone H2B subacrosomal variant [K11252]
  122430020: uncharacterized protein LOC122430020 [K11254]
  122429176: histone H4-like [K11254]
  122423820: histone H4 [K11254]
  122429192: histone H4 [K11254]
  122429193: histone H4 [K11254]
  122429194: histone H4 [K11254]
  122429195: histone H4 [K11254]
  122429196: histone H4 [K11254]
  122430017: histone H4 [K11254]
  122433962: histone H4 [K11254]
  BAX (122421035): apoptosis regulator BAX isoform X1 [K02159]
  GRB2 (122436698): growth factor receptor-bound protein 2 [K04364]
  TRADD (122421734): tumor necrosis factor receptor type 1-associated DEATH domain protein isoform X1 [K03171]
  CDK1 (122446536): cyclin-dependent kinase 1 [K02087; EC 2.7.11.22, 2.7.11.23]
  122442605: TATA-box-binding protein-like [K03120]
  TBPL1 (122433933): TATA box-binding protein-like 1 [K03120]
  TBP (122433893): TATA-box-binding protein [K03120]
  TBPL2 (122444309): TATA box-binding protein-like 2 [K03120]
  USP7 (122432951): ubiquitin carboxyl-terminal hydrolase 7 isoform X1 [K11838; EC 3.4.19.12]
  122427080: E3 ubiquitin-protein ligase Mdm2 isoform X1 [K06643; EC 2.3.2.27]
  RBPJL (122448554): recombining binding protein suppressor of hairless-like protein isoform X1 [K06053]
  RBPJ (122422354): recombining binding protein suppressor of hairless isoform X1 [K06053]
  122432993: recombining binding protein suppressor of hairless [K06053]
  SNW1 (122443913): SNW domain-containing protein 1 [K06063]
  GTF2H1 (122430620): general transcription factor IIH subunit 1 [K03141]
  122454266: general transcription factor IIH subunit 2 isoform X1 [K03142]
  GTF2H3 (122424471): general transcription factor IIH subunit 3 [K03143]
  GTF2H4 (122429638): general transcription factor IIH subunit 4 [K03144]
  GTF2E1 (122444604): general transcription factor IIE subunit 1 [K03136]
  GTF2E2 (122432414): transcription initiation factor IIE subunit beta [K03137]
  SND1 (122438602): staphylococcal nuclease domain-containing protein 1 [K15979]
  EP300 (122423237): histone acetyltransferase p300 isoform X1 [K04498; EC 2.3.1.48]
  CREBBP (122432734): CREB-binding protein [K04498; EC 2.3.1.48]
  GTF2B (122436722): transcription initiation factor IIB [K03124]
  CCND1 (122430666): G1/S-specific cyclin-D1 isoform X1 [K04503]
  CCND2 (122424006): G1/S-specific cyclin-D2 [K10151]
  CCND3 (122429373): G1/S-specific cyclin-D3 isoform X1 [K10152]
  CDK6 (122438094): cyclin-dependent kinase 6 [K02091; EC 2.7.11.22]
  CCNA1 (122447376): cyclin-A1 [K06627]
  CCNA2 (122422114): cyclin-A2 [K06627]
  SKP2 (122454407): S-phase kinase-associated protein 2 isoform X1 [K03875]
  MRPS18B (122429514): 28S ribosomal protein S18b, mitochondrial [K16174]
  TRAF1 (122431882): TNF receptor-associated factor 1 isoform X1 [K03172]
  TRAF2 (122442423): TNF receptor-associated factor 2 [K03173; EC 2.3.2.27]
  TRAF3 (122454978): TNF receptor-associated factor 3 isoform X1 [K03174]
  TRAF5 (122452144): TNF receptor-associated factor 5 [K09849]
  JAK3 (122440727): tyrosine-protein kinase JAK3 isoform X1 [K11218; EC 2.7.10.2]
  LYN (122451060): tyrosine-protein kinase Lyn isoform X1 [K05854; EC 2.7.10.2]
  SYK (122431765): tyrosine-protein kinase SYK isoform X1 [K05855; EC 2.7.10.2]
  ATP6V0D1 (122420473): V-type proton ATPase subunit d 1 [K02146]
  ATP6V0D2 (122451264): V-type proton ATPase subunit d 2 isoform X1 [K02146]
  UBE3A (122454826): ubiquitin-protein ligase E3A isoform X1 [K10587; EC 2.3.2.26]
  DLG1 (122444689): disks large homolog 1 isoform X1 [K12076]
  SCRIB (122451400): protein scribble homolog isoform X1 [K16175]
  PXN (122422621): paxillin isoform X1 [K05760]
  BAK1 (122430151): bcl-2 homologous antagonist/killer [K14021]
  IRF3 (122421010): interferon regulatory factor 3 [K05411]
  PSMC1 (122443951): 26S proteasome regulatory subunit 4 [K03062]
  RB1 (122447603): retinoblastoma-associated protein isoform X1 [K06618]
  RBL1 (122447910): retinoblastoma-like protein 1 isoform X1 [K04681]
  RBL2 (122420237): retinoblastoma-like protein 2 [K16332]
  CDKN1B (122423697): cyclin-dependent kinase inhibitor 1B [K06624]
  UBR4 (122426734): E3 ubiquitin-protein ligase UBR4 isoform X1 [K10691; EC 2.3.2.27]
  JUN (122436906): transcription factor AP-1 [K04448]
  122422814: LOW QUALITY PROTEIN: chromodomain-helicase-DNA-binding protein 4-like [K11643; EC 5.6.2.-]
  CHD4 (122423363): chromodomain-helicase-DNA-binding protein 4 isoform X1 [K11643; EC 5.6.2.-]
  122450301: LOW QUALITY PROTEIN: histone deacetylase 1-like [K06067; EC 3.5.1.98]
  HDAC2 (122422660): histone deacetylase 2 [K06067; EC 3.5.1.98]
  HDAC1 (122426238): histone deacetylase 1 isoform X1 [K06067; EC 3.5.1.98]
  HDAC3 (122439788): histone deacetylase 3 [K11404; EC 3.5.1.98]
  HDAC5 (122440696): histone deacetylase 5 isoform X1 [K11406; EC 3.5.1.98]
  HDAC4 (122437315): histone deacetylase 4 [K11406; EC 3.5.1.98]
  HDAC6 (122434490): histone deacetylase 6 isoform X1 [K11407; EC 3.5.1.98]
  HDAC7 (122427722): histone deacetylase 7 isoform X1 [K11408; EC 3.5.1.98]
  HDAC9 (122438177): histone deacetylase 9 isoform X1 [K11409; EC 3.5.1.98]
  HDAC10 (122423522): polyamine deacetylase HDAC10 isoform X1 [K18671; EC 3.5.1.98]
  HDAC11 (122424671): histone deacetylase 11 isoform X1 [K11418; EC 3.5.1.98]
  PKM (122443122): pyruvate kinase PKM isoform X1 [K00873; EC 2.7.1.40]
  IRF9 (122443169): interferon regulatory factor 9 [K04693]
  DNAJA3 (122433111): DnaJ homolog subfamily A member 3, mitochondrial isoform X1 [K09504]
  KAT2A (122441664): histone acetyltransferase KAT2A isoform X1 [K06062; EC 2.3.1.48]
  KAT2B (122445530): histone acetyltransferase KAT2B isoform X1 [K06062; EC 2.3.1.48]
  GTF2A1 (122443926): transcription initiation factor IIA subunit 1 [K03122]
  GTF2A2 (122443542): transcription initiation factor IIA subunit 2 [K03123]
  SRF (122429143): serum response factor [K04378]
  IKBKG (122434540): NF-kappa-B essential modulator isoform X1 [K07210]
  NFKBIA (122455294): NF-kappa-B inhibitor alpha [K04734]
  RASA2 (122445254): ras GTPase-activating protein 2 isoform X1 [K08053]
  CDC42 (122426807): cell division control protein 42 homolog isoform X1 [K04393]
  122448567: ras-related C3 botulinum toxin substrate 1-like [K04392]
  RAC1 (122433321): ras-related C3 botulinum toxin substrate 1 isoform X1 [K04392]
  RHOA (122424963): transforming protein RhoA [K04513]
  GSN (122431970): gelsolin isoform X1 [K05768]
  SCIN (122438150): adseverin [K05768]
  ACTN4 (122421737): alpha-actinin-4 isoform X1 [K05699]
  ACTN1 (122443790): alpha-actinin-1 isoform X1 [K05699]
  CDK4 (122427215): cyclin-dependent kinase 4 [K02089; EC 2.7.11.22]
  122452871: cyclin-dependent kinase inhibitor 2A [K06621]
  CDKN2B (122452872): cyclin-dependent kinase 4 inhibitor B [K04685]
  CHEK1 (122430784): serine/threonine-protein kinase Chk1 isoform X1 [K02216; EC 2.7.11.1]
  CDC20 (122437099): cell division cycle protein 20 homolog [K03363]
  MAD1L1 (122433378): mitotic spindle assembly checkpoint protein MAD1 isoform X1 [K06679]
  VAC14 (122421756): protein VAC14 homolog [K15305]
  RANBP1 (122454633): ran-specific GTPase-activating protein isoform X1 [K15306]
  POLB (122432634): DNA polymerase beta isoform X1 [K02330; EC 2.7.7.7, 4.2.99.-]
  IRF7 (122430585): interferon regulatory factor 7 [K09447]
  IL6ST (122454224): interleukin-6 receptor subunit beta isoform X1 [K05060]
  122425045: C-C chemokine receptor type 5 [K04180]
  CCR8 (122424491): C-C chemokine receptor type 8 isoform X1 [K04183]
  CCR3 (122425046): C-C chemokine receptor type 3 [K04178]
  CCR4 (122425062): C-C chemokine receptor type 4 [K04179]
  CASP8 (122426570): caspase-8 [K04398; EC 3.4.22.61]
  BAD (122430652): bcl2-associated agonist of cell death [K02158]
  PMAIP1 (122425792): phorbol-12-myristate-13-acetate-induced protein 1 [K10131]
  C3 (122440309): complement C3 [K03990]
  122429624: BOLA class I histocompatibility antigen, alpha chain BL3-7-like isoform X1 [K06751]
  122429686: BOLA class I histocompatibility antigen, alpha chain BL3-7-like isoform X1 [K06751]
  122429691: LOW QUALITY PROTEIN: BOLA class I histocompatibility antigen, alpha chain BL3-7-like [K06751]
  122440883: uncharacterized protein LOC122440883 [K06751]
  122440005: H-2 class I histocompatibility antigen, alpha chain-like [K06751]
  122429593: BOLA class I histocompatibility antigen, alpha chain BL3-7-like isoform X1 [K06751]
  122429603: BOLA class I histocompatibility antigen, alpha chain BL3-7-like [K06751]

Related pathways:
  Basal transcription factors; PPAR signaling pathway; MAPK signaling pathway; Chemokine signaling pathway; NF-kappa B signaling pathway; Cell cycle; p53 signaling pathway; Lysosome; PI3K-Akt signaling pathway; Apoptosis; JAK-STAT signaling pathway; B cell receptor signaling pathway; Regulation of actin cytoskeleton; Hepatitis C; Hepatitis B; Human papillomavirus infection; Human T-cell leukemia virus 1 infection; Kaposi sarcoma-associated herpesvirus infection; Epstein-Barr virus infection
